EMBL GEMs Aeromicrobium erythreum AR18: Nucleotide Metabolism
Organism: Aeromicrobium erythreum AR18
3 reactions and 3 genes.
The model file names no subsystems; reactions are grouped by the subsystem or pathway that their identifiers have in BiGG, VMH, KEGG or MetaCyc, so a group may be only a fragment of its pathway.

reaction | equation | compartment | EC | gene rule | PMID
Adenylate kinase (Inorganic triphosphate) | AMP + Inorganic triphosphate ⇌ ADP + Diphosphate | cytosol | 2.7.4.3 | WP_067859761.1 | -
CTP synthase  NH3 | ATP + Ammonium + UTP → ADP + CTP + 2 H+ + Phosphate | cytosol | 6.3.4.2 | WP_067859129.1 | -
5-Methylcytosine aminohydrolase | H+ + H2O + 5-Methylcytosine ⇌ Ammonium + Thymine | cytosol | 3.5.4.1 | WP_067861897.1 | -

Genes: WP_067859761.1, WP_067859129.1, WP_067861897.1